One subsystem of 1986146.3 (emmamglass/ProbioticsAndWomensHealth), a genome-scale metabolic model of Desulfobulbus oralis: 24 reactions and 19 genes.
The model file names no subsystems; reactions are grouped by the subsystem or pathway that their identifiers have in BiGG, VMH, KEGG or MetaCyc, so a group may be only a fragment of its pathway.
Gene identifiers with a prefix, such as deo:CAY53_07945, appear to be sequence matches in KEGG and can belong to other species.

1. 2-N-acetyl-L-ornithine:2-oxoglutarate 5-aminotransferase, EC 2.6.1.11
   N-Acetylornithine + 2-Oxoglutarate <-> 2-Acetamido-5-oxopentanoate + L-Glutamate  (cytosol)
   Genes: deo:CAY53_07945

2. L-erythro-4-Hydroxyglutamate:2-oxoglutarate aminotransferase, EC 2.6.1.1, 2.6.1.23
   (2S,4R)-2-amino-4-hydroxypentanedioate + 2-Oxoglutarate <-> (2R)-2-hydroxy-4-oxopentanedioate + L-Glutamate  (cytosol)
   Genes: deo:CAY53_09345 or deo:CAY53_07740

3. Amino-Acid N-Acetyltransferase, EC 2.3.1.1
   Acetyl-CoA + L-Glutamate -> CoA + H+ + N-Acetyl-L-glutamate  (cytosol)
   Genes: deo:CAY53_03935 or deo:CAY53_04370

4. ACETYLGLUTKIN-RXN, EC 2.7.2.8
   N-Acetyl-L-glutamate + ATP <-> ADP + n-acetylglutamyl-phosphate  (cytosol)
   Genes: deo:CAY53_07950

5. N-Acetyl-G-Glutamyl-Phosphate Reductase, Irreversible, Mitochondrial, EC 1.2.1.38
   n-acetylglutamyl-phosphate + NADPH + H+ <-> NADP + Phosphate + 2-Acetamido-5-oxopentanoate  (cytosol)
   Genes: deo:CAY53_05465

6. 2-N-acetyl-L-ornithine:L-glutamate N-acetyltransferase, EC 2.3.1.35
   L-Glutamate + N-Acetylornithine <-> Ornithine + N-Acetyl-L-glutamate  (cytosol)
   Genes: deo:CAY53_04370

7. Carbamoyl-phosphate:L-ornithine carbamoyltransferase, EC 2.1.3.3
   Ornithine + Carbamoylphosphate -> Citrulline + Phosphate + H+  (cytosol)
   Genes: deo:CAY53_07935

8. ATP-L-glutamate 5-phosphotransferase, EC 2.7.2.11
   ATP + L-Glutamate <-> ADP + L-Glutamyl 5-phosphate  (cytosol)
   Genes: deo:CAY53_08470

9. Glutamate-5-Semialdehyde Dehydrogenase, Glyoxysome, EC 1.2.1.41
   L-Glutamyl 5-phosphate + NADPH + H+ -> L-Glutamate5-semialdehyde + NADP + Phosphate  (cytosol)
   Genes: deo:CAY53_08475

10. 1-pyrroline-5-carboxylate reductase, EC 1.5.1.2
   L-Proline + NADP <-> 1-Pyrroline-5-carboxylate + NADPH + 2 H+  (cytosol)
   Genes: deo:CAY53_02580

11. 1-pyrroline-5-carboxylate reductase, EC 1.5.1.2
   NAD + L-Proline <-> NADH + 2 H+ + 1-Pyrroline-5-carboxylate  (cytosol)
   Genes: deo:CAY53_02580

12. HPROa, EC 1.5.1.2
   trans-4-Hydroxy-L-proline + NAD <-> 3-Hydroxy-L-1-pyrroline-5-carboxylate + NADH + 2 H+  (cytosol)
   Genes: deo:CAY53_02580

13. L-hydroxyproline dehydrogenase (NADP), EC 1.5.1.2
   NADP + trans-4-Hydroxy-L-proline <-> NADPH + 2 H+ + 3-Hydroxy-L-1-pyrroline-5-carboxylate  (cytosol)
   Genes: deo:CAY53_02580

14. rxn05124, EC 1.4.3.-, 1.4.3.M3
   gamma-L-Glutamylputrescine + H2O + O2 -> gamma-glutamyl-gamma-butyraldehyde + NH3 + H2O2  (cytosol)
   Genes: bmar:HF888_00605

15. carboxyspermidine carboxy-lyase (spermidine-forming), EC 4.1.1.-, 4.1.1.96
   (2S)-2-amino-5-[(3-aminopropyl)amino]pentanoate + H+ -> Spermidine + CO2  (cytosol)
   Genes: deo:CAY53_03645

16. carboxynorspermidine carboxy-lyase (norspermidine-forming), EC 4.1.1.-, 4.1.1.96
   (2S)-2-amino-4-[(3-aminopropyl)amino]butanoate + H+ -> Bis(3-aminopropyl)amine + CO2  (cytosol)
   Genes: deo:CAY53_03645

17. ARGDC, EC 4.1.1.19
   L-Arginine + H+ <-> CO2 + Agmatine  (cytosol)
   Genes: deo:CAY53_06575

18. Agmatinase, EC 3.5.3.11
   Agmatine + H2O -> Putrescine + Urea  (cytosol)
   Genes: deo:CAY53_03650

19. Creatinine iminohydrolase, EC 3.5.4.1, 3.5.4.21
   Creatinine + H2O + H+ <-> N-Methylhydantoin + NH3  (cytosol)
   Genes: loki:Lokiarch_40350

20. N-Methylimidazolidine-2,4-dione amidohydrolase (ATP-hydrolysing), EC 3.5.2.14
   2 H2O + ATP + N-Methylhydantoin -> N-Carbamoylsarcosine + ADP + Phosphate + 2 H+  (cytosol)
   Genes: dfi:AXF13_11250

21. 4-Guanidinobutanamide amidohydrolase, EC 3.5.1.4
   4-Guanidinobutanamide + H2O -> 4-Guanidinobutanoate + NH3  (cytosol)
   Genes: lagg:B0E33_10030

22. N4-Acetylaminobutanal:NAD+ oxidoreductase, EC 1.2.1.3
   N4-Acetylaminobutanal + H2O + NAD <-> 4-Acetamidobutanoate + NADH + 2 H+  (cytosol)
   Genes: deo:CAY53_05565

23. 4-Aminobutyraldehyde:NAD+ oxidoreductase, EC 1.2.1.3
   4-Aminobutanal + H2O + NADP <-> GABA + NADPH + 2 H+  (cytosol)
   Genes: deo:CAY53_05565

24. 1-pyrroline dehydrogenase, EC 1.2.1.-, 1.2.1.19, 1.2.1.3
   H2O + NAD + 4-Aminobutanal <-> NADH + 2 H+ + GABA  (cytosol)
   Genes: deo:CAY53_05565

Genes: deo:CAY53_07945, deo:CAY53_09345, deo:CAY53_07740, deo:CAY53_02580, deo:CAY53_08475, bmar:HF888_00605, deo:CAY53_03645, deo:CAY53_03650, deo:CAY53_05465, deo:CAY53_07935, deo:CAY53_06575, deo:CAY53_07950, loki:Lokiarch_40350, lagg:B0E33_10030, deo:CAY53_05565, deo:CAY53_03935, deo:CAY53_04370, deo:CAY53_08470, dfi:AXF13_11250

Subsystem: Arginine and proline metabolism